L-cysteine biosynthesis in Aliidiomarina halalkaliphila

Class: Amino-acid biosynthesis. Proteins placed by automatic annotation (unreviewed entries).

Sub-pathway: L-cysteine from L-serine
Step 1 of 2: serine O-acetyltransferase (EC 2.3.1.30). Genes: cysE (FM042_07335, A0A552X1M8)
  L-serine + acetyl-CoA = O-acetyl-L-serine + CoA [RHEA:24560]
Step 2 of 2: cysteine synthase (EC 2.5.1.47). Genes: cysK (FM042_07340, A0A552X170)
  O-acetyl-L-serine + hydrogen sulfide = L-cysteine + acetate [RHEA:14829]
